AGORA2 Pantoea agglomerans 4: Alanine and aspartate metabolism
Organism: Pantoea agglomerans 4
9 reactions and 20 genes.
Reactions are grouped by the subsystem they have in other AGORA2 strains.

- L-alanine + glyoxylate -> Glycine + Pyruvate in the cytoplasm. Alanine glyoxylate aminotransferase (irreversible) (EC 2.6.1.44), encoded by Pantoea_agglomerans_4__.RAST.CDS.895 and Pantoea_agglomerans_4__.RAST.CDS.895.
- L-alanine <-> D-alanine in the cytoplasm. Alanine Racemase (EC 5.1.1.1), encoded by Pantoea_agglomerans_4__.RAST.CDS.2201.
- 2 D-alanine + ATP -> ADP + D-Alanyl-D-alanine + proton + hydrogenphosphate in the cytoplasm. D-alanine--D-alanine ligase (EC 6.3.2.4), no gene assigned.
- D-alanine + Flavin adenine dinucleotide oxidized + Water -> Flavin adenine dinucleotide reduced + Ammonium + Pyruvate in the cytoplasm. D-Amino acid dehydrogenase (EC 1.4.99.1), encoded by Pantoea_agglomerans_4__.RAST.CDS.2202 or Pantoea_agglomerans_4__.RAST.CDS.2485.
- L-aspartate + ATP + L-citrulline -> AMP + N(omega)-(L-Arginino)succinate + proton + Diphosphate in the cytoplasm. Argininosuccinate Synthase (EC 6.3.4.5), encoded by Pantoea_agglomerans_4__.RAST.CDS.11.
- N(omega)-(L-Arginino)succinate <-> L-arginine + Fumarate in the cytoplasm. Argininosuccinate Lyase (EC 4.3.2.1), encoded by Pantoea_agglomerans_4__.RAST.CDS.10.
- L-aspartate + ATP + L-glutamine + Water -> AMP + L-asparagine + L-glutamate + proton + Diphosphate in the cytoplasm. Asparagine Synthase (Glutamine-Hydrolysing) (EC 6.3.5.4), encoded by Pantoea_agglomerans_4__.RAST.CDS.4559 or Pantoea_agglomerans_4__.RAST.CDS.1166.
- 2-Oxoglutarate + L-aspartate <-> L-glutamate + Oxaloacetate in the cytoplasm. Aspartate Transaminase (EC 2.6.1.1), encoded by Pantoea_agglomerans_4__.RAST.CDS.3705 or Pantoea_agglomerans_4__.RAST.CDS.3700 or Pantoea_agglomerans_4__.RAST.CDS.4142 or Pantoea_agglomerans_4__.RAST.CDS.1401 or Pantoea_agglomerans_4__.RAST.CDS.1134 or Pantoea_agglomerans_4__.RAST.CDS.341 or Pantoea_agglomerans_4__.RAST.CDS.3241 or Pantoea_agglomerans_4__.RAST.CDS.2749 or Pantoea_agglomerans_4__.RAST.CDS.2042 or Pantoea_agglomerans_4__.RAST.CDS.3240 or Pantoea_agglomerans_4__.RAST.CDS.170.
- L-aspartate -> Fumarate + Ammonium in the cytoplasm. L-aspartase (EC 4.3.1.1), encoded by Pantoea_agglomerans_4__.RAST.CDS.479.

Genes: Pantoea_agglomerans_4__.RAST.CDS.895, Pantoea_agglomerans_4__.RAST.CDS.2201, Pantoea_agglomerans_4__.RAST.CDS.10, Pantoea_agglomerans_4__.RAST.CDS.11, Pantoea_agglomerans_4__.RAST.CDS.4559, Pantoea_agglomerans_4__.RAST.CDS.1166, Pantoea_agglomerans_4__.RAST.CDS.479, Pantoea_agglomerans_4__.RAST.CDS.3705, Pantoea_agglomerans_4__.RAST.CDS.3700, Pantoea_agglomerans_4__.RAST.CDS.4142, Pantoea_agglomerans_4__.RAST.CDS.1401, Pantoea_agglomerans_4__.RAST.CDS.1134, Pantoea_agglomerans_4__.RAST.CDS.341, Pantoea_agglomerans_4__.RAST.CDS.3241, Pantoea_agglomerans_4__.RAST.CDS.2749, Pantoea_agglomerans_4__.RAST.CDS.2042, Pantoea_agglomerans_4__.RAST.CDS.3240, Pantoea_agglomerans_4__.RAST.CDS.170, Pantoea_agglomerans_4__.RAST.CDS.2202, Pantoea_agglomerans_4__.RAST.CDS.2485